# O-Antigen repeat unit biosynthesis - Corynebacterium singulare
KEGG pathway csx00542
Organism: Corynebacterium singulare (Prokaryotes > Bacteria > Actinomycetota > Corynebacterium)
The steps and any description are KEGG's general ones. This genome's genes are matched to them by orthology.
Class: Metabolism > Glycan biosynthesis and metabolism

## Genes
  wecA (CSING_05820): UDP-N-acetylmuramyl pentapeptide phosphotransferase/UDP-N-acetylglucosamine-1-phosphate transferase [K02851; EC 2.7.8.33, 2.7.8.35]
